Organism: Pyrus bretschneideri
Source: PlantRegMap
Method: promoter scan with the factor's binding motif, no further support

Genes with the motif in their promoter (182):
Pbr001545.1, Pbr020913.1, Pbr011091.1, Pbr042771.1, Pbr037609.1, Pbr040795.1, Pbr037440.1, Pbr015902.1, Pbr036115.1, Pbr003976.1, Pbr003307.1, Pbr016830.1, Pbr012988.1, Pbr042664.1, Pbr005358.1, Pbr000126.1, Pbr003826.1, Pbr034027.1, Pbr013045.1, Pbr021588.1, Pbr026741.1, Pbr011198.1, Pbr000007.1, Pbr018521.1, Pbr015495.1,
Pbr015829.1, Pbr029358.1, Pbr024771.1, Pbr033661.1, Pbr001291.1, Pbr020043.1, Pbr009275.1, Pbr018718.1, Pbr036263.1, Pbr015254.1, Pbr019472.1, Pbr014941.1, Pbr015749.1, Pbr042682.1, Pbr022893.1, Pbr000018.1, Pbr039748.1, Pbr030471.1, Pbr009941.1, Pbr025161.1, Pbr022171.1, Pbr034772.1, Pbr042825.1, Pbr007035.1, Pbr022871.1,
Pbr026940.1, Pbr033628.1, Pbr029539.1, Pbr031783.1, Pbr018189.1, Pbr004255.1, Pbr029705.1, Pbr027777.2, Pbr016923.1, Pbr023299.1, Pbr026946.1, Pbr023683.1, Pbr039217.1, Pbr020007.1, Pbr031556.1, Pbr014436.1, Pbr015891.1, Pbr014194.1, Pbr028012.1, Pbr005960.1, Pbr042879.1, Pbr031099.1, Pbr013076.1, Pbr000931.1, Pbr037530.1,
Pbr034256.1, Pbr003245.1, Pbr023710.1, Pbr042165.1, Pbr022495.1, Pbr017264.1, Pbr003697.1, Pbr007627.1, Pbr042570.1, Pbr006878.1, Pbr011408.1, Pbr028004.1, Pbr036904.1, Pbr013125.1, Pbr036252.1, Pbr036866.1, Pbr024917.1, Pbr017854.1, Pbr034146.1, Pbr018309.1, Pbr040202.1, Pbr000015.1, Pbr015813.1, Pbr013679.1, Pbr020843.1,
Pbr041941.1, Pbr040025.1, Pbr016354.1, Pbr019413.2, Pbr037752.1, Pbr031156.1, Pbr027895.1, Pbr020277.1, Pbr015929.1, Pbr042476.2, Pbr019305.1, Pbr007634.1, Pbr040392.1, Pbr013721.1, Pbr003849.1, Pbr013662.1, Pbr042808.1, Pbr025330.1, Pbr001252.1, Pbr013953.1, Pbr012471.1, Pbr041512.1, Pbr033901.1, Pbr004445.1, Pbr040411.1,
Pbr030356.1, Pbr031648.1, Pbr026742.1, Pbr036120.1, Pbr012785.1, Pbr020293.1, Pbr014969.1, Pbr019820.1, Pbr033254.1, Pbr001420.1, Pbr040504.1, Pbr015906.1, Pbr012601.1, Pbr011010.1, Pbr004411.1, Pbr025956.1, Pbr013992.1, Pbr019030.1, Pbr031313.1, Pbr008797.1, Pbr017586.1, Pbr022201.1, Pbr001194.1, Pbr002909.1, Pbr016318.1,
Pbr014628.1, Pbr015237.1, Pbr021066.1, Pbr011214.1, Pbr030383.1, Pbr028654.2, Pbr021973.1, Pbr017677.1, Pbr032079.1, Pbr003933.1, Pbr036977.1, Pbr037364.1, Pbr041773.1, Pbr025331.1, Pbr013220.1, Pbr014933.1, Pbr017001.1, Pbr022875.1, Pbr019414.1, Pbr028666.1, Pbr014834.1, Pbr029107.1, Pbr002631.1, Pbr014820.1, Pbr037694.1,
Pbr037318.1, Pbr029701.1, Pbr024794.1, Pbr038807.1, Pbr019192.1, Pbr005389.1, Pbr035949.1

Regulon: Pbr023051.1 targets
